Citric Acid Cycle in Brevundimonas vesicularis FDAARGOS 289
Subsystem of EMBL GEMs Brevundimonas vesicularis FDAARGOS 289, a genome-scale metabolic model of Brevundimonas vesicularis FDAARGOS 289. It holds 10 reactions and 9 genes.
The model file names no subsystems; reactions are grouped by the subsystem or pathway that their identifiers have in BiGG, VMH, KEGG or MetaCyc, so a group may be only a fragment of its pathway.

1. Oxoglutarate dehydrogenase (dihydrolipoamide S-succinyltransferase), EC 2.3.1.61
   CoA + S Succinyldihydrolipoamide -> Succinyl-CoA + Dihydrolipoamide  (cytosol)
   Genes: odhB

2. Succinyl-CoA synthetase (ADP-forming), EC 6.2.1.5
   ATP + CoA + Succinate <-> ADP + Phosphate + Succinyl-CoA  (cytosol)
   Genes: sucD and sucC

3. Fumarase, EC 4.2.1.2
   Fumarate + H2O <-> L-Malate  (cytosol)
   Genes: fumC

4. Malate dehydrogenase, EC 1.1.1.37
   L-Malate + NAD+ <-> H+ + NADH + Oxaloacetate  (cytosol)
   Genes: mdh

5. Citrate synthase, EC 2.3.3.3
   Acetyl-CoA + H2O + Oxaloacetate -> Citrate + CoA + H+  (cytosol)
   Genes: gltA

6. Aconitase, EC 4.2.1.3
   Citrate <-> Isocitrate  (cytosol)
   Genes: acnA

7. Aconitase (half-reaction B, Isocitrate hydro-lyase), EC 4.2.1.3
   Cis-Aconitate + H2O <-> Isocitrate  (cytosol)
   Genes: acnA

8. Isocitrate dehydrogenase (NADP), EC 1.1.1.42
   Isocitrate + NADP+ <-> 2-Oxoglutarate + CO2 + NADPH  (cytosol)
   Genes: CEP68_RS25075

9. Aconitase (half-reaction A, Citrate hydro-lyase), EC 4.2.1.3
   Citrate <-> Cis-Aconitate + H2O  (cytosol)
   Genes: acnA

10. Succinate dehydrogenase, EC 1.3.5.1
   FADH2 + Fumarate -> FAD + Succinate  (cytosol)
   Genes: WP_088582383.1

Genes: acnA, odhB, gltA, fumC, CEP68_RS25075, mdh, WP_088582383.1, sucD, sucC